Organism: Aquitalea magnusonii. Proteins placed by automatic annotation (unreviewed entries).

Member: S-methyl-5'-thioinosine phosphorylase (EC 2.4.2.44). Genes: DFR38_11345 (A0A318J8W3), DLM_4551 (A0A3G9GPJ8)
  S-methyl-5'-thioinosine + phosphate = 5-(methylsulfanyl)-alpha-D-ribose 1-phosphate + hypoxanthine [RHEA:30643]

Pathway: purine nucleoside salvage (purine metabolism) in Aquitalea magnusonii.
